Organism: Actinomyces marmotae. Proteins placed by automatic annotation (unreviewed entries).

Sub-pathway: AMP from IMP
Step 1 of 2: adenylosuccinate synthase (EC 6.3.4.4). Genes: purA (HPC72_01210, A0A6M8B038)
  IMP + L-aspartate + GTP = N(6)-(1,2-dicarboxyethyl)-AMP + GDP + phosphate + 2 H(+) [RHEA:15753]

Pathway: AMP biosynthesis via de novo pathway (purine metabolism) in Actinomyces marmotae.
